One subsystem of EMBL GEMs Alkalibacter saccharofermentans DSM 14828, a genome-scale metabolic model of Alkalibacter saccharofermentans DSM 14828: 6 reactions and 8 genes.
The model file names no subsystems; reactions are grouped by the subsystem or pathway that their identifiers have in BiGG, VMH, KEGG or MetaCyc, so a group may be only a fragment of its pathway.

1. Glycerate kinase, EC 2.7.1.31
   ATP + (R)-Glycerate -> D-Glycerate 2-phosphate + ADP + H+  (cytosol)
   Genes: WP_073270208.1

2. Phosphoglycerate dehydrogenase, EC 1.1.1.95
   3-Phospho-D-glycerate + Nicotinamide adenine dinucleotide -> 3-Phosphohydroxypyruvate + H+ + Nicotinamide adenine dinucleotide - reduced  (cytosol)
   Genes: WP_073270219.1 or WP_073270380.1

3. Phosphoserine transaminase, EC 2.6.1.52
   3-Phosphohydroxypyruvate + L-Glutamate -> 2-Oxoglutarate + O-Phospho-L-serine  (cytosol)
   Genes: WP_073270378.1

4. Phosphoserine phosphatase (L-serine), EC 3.1.3.3
   H2O + O-Phospho-L-serine -> Phosphate + L-Serine  (cytosol)
   Genes: WP_073269720.1 or WP_073270692.1

5. Glycine hydroxymethyltransferase, reversible, EC 2.1.2.1
   L-Serine + 5,6,7,8-Tetrahydrofolate <-> Glycine + H2O + 5,10-Methylenetetrahydrofolate  (cytosol)
   Genes: WP_073269347.1

6. L-threonine dehydrogenase, EC 1.1.1.103
   Nicotinamide adenine dinucleotide + L-Threonine -> L-2-Amino-3-oxobutanoate + H+ + Nicotinamide adenine dinucleotide - reduced  (cytosol)
   Genes: WP_073270222.1

Genes: WP_073269347.1, WP_073270208.1, WP_073270219.1, WP_073270380.1, WP_073270378.1, WP_073269720.1, WP_073270692.1, WP_073270222.1

Subsystem: Glycine and Serine Metabolism